One subsystem of EMBL GEMs Marinobacterium profundum PAMC 27536, a genome-scale metabolic model of Marinobacterium profundum PAMC 27536: 11 reactions and 18 genes.
The model file names no subsystems; reactions are grouped by the subsystem or pathway that their identifiers have in BiGG, VMH, KEGG or MetaCyc, so a group may be only a fragment of its pathway.

1. Alanine racemase, EC 5.1.1.1
   L-Alanine <-> D-Alanine  (cytosol)
   Genes: WP_067293150.1 or WP_067296334.1

2. D-Amino acid dehydrogenase, EC 1.4.99.1
   D-Alanine + FAD + H2O -> FADH2 + Ammonium + Pyruvate  (cytosol)
   Genes: WP_067296330.1

3. L-alanine transaminase, EC 2.6.1.2
   2-Oxoglutarate + L-Alanine <-> L-Glutamate + Pyruvate  (cytosol)
   Genes: WP_067292705.1 or WP_067296518.1 or WP_067296918.1

4. Aspartate transaminase, EC 2.6.1.1
   2-Oxoglutarate + L-Aspartate <-> L-Glutamate + Oxaloacetate  (cytosol)
   Genes: WP_067288589.1 or WP_067294406.1 or WP_067295679.1 or WP_067295992.1 or WP_067296918.1

5. E L-alanine-alpha-keto acid aminotransferase, EC 2.6.1.12
   L-Alanine + Oxaloacetate <-> L-Aspartate + Pyruvate  (cytosol)
   Genes: WP_067295230.1

6. Asparagine synthase (glutamine-hydrolysing), EC 6.3.5.4
   L-Aspartate + ATP + L-Glutamine + H2O -> AMP + L-Asparagine + L-Glutamate + H+ + Diphosphate  (cytosol)
   Genes: WP_067297772.1 or WP_067297853.1

7. L-asparaginase, EC 3.5.1.38
   L-Asparagine + H2O -> L-Aspartate + Ammonium  (cytosol)
   Genes: WP_067293898.1

8. L-aspartate oxidase, EC 1.4.3.2
   L-Aspartate + H2O + O2 -> Hydrogen peroxide + Ammonium + Oxaloacetate  (cytosol)
   Genes: WP_067289494.1

9. L-aspartase, EC 4.3.1.1
   L-Aspartate -> Fumarate + Ammonium  (cytosol)
   Genes: WP_067287366.1 or WP_067288191.1

10. Aspartate semialdehyde dehydrogenase  irreversible, EC 1.2.1.11
   4-Phospho-L-aspartate + H+ + NADPH -> L-Aspartate 4-semialdehyde + NADP+ + Phosphate  (cytosol)
   Genes: WP_067289778.1

11. L-asparaginase, EC 3.5.1.38
   L-Asparagine + H2O -> L-Aspartate + Ammonium  (periplasm)
   Genes: WP_067293898.1

Subsystem: Alanine and Aspartate Metabolism